Organism: Cupriavidus phytorum. Proteins placed by automatic annotation (unreviewed entries).

Sub-pathway: glycolate from 2-phosphoglycolate
Step 1 of 1: phosphoglycolate phosphatase (EC 3.1.3.18). Genes: C7416_11866 (A0A2W7NPG7), C7416_101494 (A0A2W7PKC6), C7416_103452 (A0A2W7QYJ2)
  2-phosphoglycolate + H2O = glycolate + phosphate [RHEA:14369]

Pathway: glycolate biosynthesis (organic acid metabolism) in Cupriavidus phytorum.
